Mitosis

Organism: Setaria italica
Source: Plant Reactome R-SIT-9640713; GO: mitotic cell cycle (GO:0000278)

Inferred computationally, by protein orthology, from the curated rice pathway; names of forms and residue numbers follow that pathway's proteins.

Parent pathway: Cell cycle
Contains the pathways:
- G1 phase (followed by: G1/S transition)
- G1/S transition (followed by: S phase)
- S phase

Members (sub-pathways included) (62): LOC101752597, LOC101753461, LOC101753640, LOC101754019, LOC101754315, LOC101754353, LOC101754382, LOC101756119, LOC101756279, LOC101756431, LOC101756609, LOC101758255, LOC101758414, LOC101758969, LOC101760715, LOC101761024, LOC101761075, LOC101761388, LOC101761509, LOC101761708, LOC101761710, LOC101764565, LOC101764860, LOC101765223, LOC101766280, LOC101766440, LOC101767162, LOC101767260, LOC101767459, LOC101767472, LOC101769438, LOC101769556, LOC101770663, LOC101770716, LOC101771026, LOC101771773, LOC101771789, LOC101772134, LOC101773091, LOC101773701, LOC101774060, LOC101775496, LOC101775875, LOC101777540, LOC101777809, LOC101778667, LOC101779197, LOC101779306, LOC101779524, LOC101780069, LOC101781823, LOC101781951, LOC101781974, LOC101782605, LOC101783037, LOC101786380, SETIT_004342mg, SETIT_012221mg, SETIT_0190462mg, SETIT_024326mg, SETIT_0259142mg, SETIT_039646mg